Trehalose biosynthesis in Mycolicibacterium sphagni

Class: Glycan biosynthesis. Proteins placed by automatic annotation (unreviewed entries).

Member: trehalose-phosphatase (EC 3.1.3.12). Genes: otsB (CG716_29125, A0A255DAK8)
  alpha,alpha-trehalose 6-phosphate + H2O = alpha,alpha-trehalose + phosphate [RHEA:23420]
Other members. Genes: treZ (CG716_07575, A0A255DNP0)
